DNA replication in Cucumis melo

Class: Genetic information processing. Proteins placed by automatic annotation (unreviewed entries).

Member: ribonucleoside-diphosphate reductase (EC 1.17.4.1). Genes: LOC103485237 (A0A1S3B2F2)
  a 2'-deoxyribonucleoside 5'-diphosphate + [thioredoxin]-disulfide + H2O = a ribonucleoside 5'-diphosphate + [thioredoxin]-dithiol [RHEA:23252]
